Paenibacillus polymyxa YC0136

Carbohydrate-active enzymes of this genome, by CAZy family (locus or protein name [GenBank protein]).
Taxonomy ID: 1406
Lineage: cellular organisms; Bacteria; Bacillati; Bacillota; Bacilli; Caryophanales; Paenibacillaceae; Paenibacillus
Glycoside Hydrolases (GH) in 117 proteins; GlycosylTransferases (GT) in 63 proteins; Polysaccharide Lyases (PL) in 11 proteins; Carbohydrate Esterases (CE) in 20 proteins; Carbohydrate-Binding Modules (CBM) in 38 proteins

GH1
  PPYC1_12950 [APB71212.1]
  PPYC1_12775 [APB71184.1]
  PPYC1_05985 [APB69948.1]
  PPYC1_04155 [APB69616.1]
  PPYC1_05920 [APB69936.1]
  PPYC1_04710 [APB69709.1]
  PPYC1_04050 [APB69597.1]
  PPYC1_15720 [APB71727.1]
  PPYC1_07665 [APB70238.1]
  PPYC1_01010 [APB73279.1]
  PPYC1_12970 [APB71216.1]
  PPYC1_05430 [APB69848.1]
GH2
  PPYC1_21290 [APB72755.1]
  PPYC1_14945 [APB71586.1]
  PPYC1_01330 [APB69097.1]
  PPYC1_23075 [APB73068.1]
GH3
  PPYC1_22675 [APB72992.1]
  PPYC1_18705 [APB72278.1]
  PPYC1_19480 [APB72423.1]
  PPYC1_07815 [APB73347.1]
GH3+CBM6
  PPYC1_01795 [APB69187.1]
GH4
  PPYC1_19030 [APB72340.1]
  PPYC1_05810 [APB69916.1]
GH5
  PPYC1_07190 [APB70154.1]
  PPYC1_21305 [APB72758.1]
GH5+CBM3
  PPYC1_07015 [APB70121.1]
GH5+CBM46
  PPYC1_00265 [APB68897.1]
GH6+CBM3
  PPYC1_19025 [APB73451.1]
GH10
  PPYC1_15570 [APB71699.1]
  PPYC1_00505 [APB68942.1]
GH11
  PPYC1_19235 [APB72376.1]
GH11+CBM36
  PPYC1_18835 [APB72303.1]
GH13
  PPYC1_21235 [APB72744.1]
  PPYC1_12655 [APB71161.1]
  PPYC1_22040 [APB72896.1]
  PPYC1_01350 [APB69101.1]
  PPYC1_12650 (fragment) [APB71160.1]
GH13+CBM26
  PPYC1_12720 [APB71173.1]
GH14+CBM25+CBM25+GH13
  PPYC1_01130 [APB69060.1]
GH16
  PPYC1_03535 [APB69501.1]
GH18
  PPYC1_22170 [APB72921.1]
  PPYC1_16495 [APB71866.1]
  PPYC1_04495 [APB69684.1]
GH23
  PPYC1_08885 [APB70458.1]
  PPYC1_15880 [APB71755.1]
GH25
  PPYC1_09250 [APB70527.1]
  PPYC1_18545 [APB72247.1]
GH26
  PPYC1_09305 [APB70538.1]
  PPYC1_18320 [APB72204.1]
GH28
  PPYC1_09220 [APB70521.1]
GH30
  PPYC1_21115 [APB72722.1]
  PPYC1_19475 [APB72422.1]
GH30+CBM35
  PPYC1_15565 [APB71698.1]
GH31
  PPYC1_14830 [APB71564.1]
GH32
  PPYC1_03560 [APB69506.1]
  PPYC1_22800 [APB73015.1]
  PPYC1_20840 [APB72669.1]
  PPYC1_18700 [APB72277.1]
  PPYC1_19140 [APB73452.1]
GH35
  PPYC1_21310 [APB72759.1]
GH36
  PPYC1_21530 [APB72800.1]
GH38
  PPYC1_07835 [APB73348.1]
  PPYC1_23100 [APB73073.1]
  PPYC1_07820 [APB70262.1]
GH42
  PPYC1_09585 [APB70584.1]
  PPYC1_21035 [APB72707.1]
  PPYC1_14640 [APB71526.1]
GH43
  PPYC1_20250 [APB72562.1]
  PPYC1_01020 [APB69039.1]
  PPYC1_01375 [APB69105.1]
  PPYC1_15035 [APB71601.1]
  PPYC1_22750 [APB73007.1]
  PPYC1_15030 [APB71600.1]
GH43+CBM13
  PPYC1_16510 [APB71869.1]
GH43+CBM6+CBM36
  PPYC1_12795 [APB71188.1]
GH43+CBM91
  PPYC1_09235 [APB70524.1]
  PPYC1_15575 [APB71700.1]
GH44+CBM35+GH26+CBM3
  PPYC1_02805 [APB69380.1]
GH46
  PPYC1_07460 [APB73338.2]
GH51
  PPYC1_22625 [APB72983.1]
  PPYC1_10075 [APB70679.1]
  PPYC1_23170 [APB73087.1]
GH52
  PPYC1_01140 [APB69062.1]
GH53
  PPYC1_09590 [APB70585.1]
GH65
  PPYC1_22970 [APB73047.1]
GH67
  PPYC1_01135 [APB69061.1]
GH68
  PPYC1_20845 [APB72670.1]
GH74+CBM3
  PPYC1_12110 [APB71060.1]
GH78
  PPYC1_07745 [APB70251.1]
GH81+CBM56
  PPYC1_03745 [APB69542.1]
GH84
  PPYC1_22520 [APB72963.1]
GH85
  PPYC1_07785 [APB70257.1]
GH88
  PPYC1_13270 [APB71273.1]
GH94
  PPYC1_22680 [APB72993.1]
GH95
  PPYC1_04045 [APB69596.1]
GH105
  PPYC1_20605 [APB73473.1]
  PPYC1_01070 [APB69049.1]
  PPYC1_19810 [APB72483.1]
GH112
  PPYC1_19805 [APB72482.1]
GH115
  PPYC1_15610 [APB71706.1]
  PPYC1_09520 [APB73368.2]
GH120
  PPYC1_00305 [APB68904.1]
GH125
  PPYC1_07825 [APB70263.1]
GH127
  PPYC1_23155 [APB73084.1]
GH130
  PPYC1_01435 [APB69117.1]
  PPYC1_01410 [APB69112.1]
GH140
  PPYC1_05465 [APB69853.1]
GH146
  PPYC1_23125 [APB73078.1]
GH161
  PPYC1_05990 [APB69949.1]
GT1
  PPYC1_03565 [APB69507.1]
  PPYC1_03625 [APB69519.1]
GT2
  PPYC1_05300 [APB69822.1]
  PPYC1_16100 [APB71796.1]
  PPYC1_05310 [APB69824.1]
  PPYC1_18375 [APB72214.1]
  PPYC1_21805 [APB72853.1]
  PPYC1_05850 [APB69923.1]
  PPYC1_02730 [APB69365.1]
  PPYC1_05295 [APB69821.1]
  PPYC1_18350 [APB72210.1]
  PPYC1_05490 [APB69857.1]
  PPYC1_22590 [APB72976.1]
  PPYC1_02615 [APB69344.1]
  PPYC1_23210 [APB73095.1]
  PPYC1_05865 [APB69926.1]
  PPYC1_02935 [APB69404.1]
  PPYC1_05290 [APB69820.1]
  PPYC1_05370 [APB69836.1]
  PPYC1_02735 [APB69366.1]
  PPYC1_03960 [APB69579.1]
  PPYC1_02930 [APB69403.1]
  PPYC1_03965 [APB69580.1]
  PPYC1_05375 [APB69837.1]
  PPYC1_05730 [APB69901.1]
  PPYC1_17035 [APB71970.1]
  PPYC1_05495 [APB69858.1]
GT2+GT2+GTnc
  PPYC1_02900 [APB69397.1]
GT4
  PPYC1_14885 [APB71574.1]
  PPYC1_05860 [APB69925.1]
  PPYC1_18265 [APB72193.1]
  PPYC1_18340 [APB72208.1]
  PPYC1_05270 [APB69816.1]
  PPYC1_10900 [APB70835.1]
  PPYC1_18260 [APB72192.1]
  PPYC1_18345 [APB72209.1]
  PPYC1_05485 [APB69856.1]
  PPYC1_05345 [APB69831.1]
  PPYC1_18335 [APB72207.1]
  PPYC1_05395 [APB69841.1]
  PPYC1_15200 [APB71630.1]
GT5
  PPYC1_11990 [APB71037.1]
GT26
  PPYC1_18255 [APB72191.1]
  PPYC1_18365 [APB72212.1]
  PPYC1_02470 [APB69315.2]
GT28
  PPYC1_09030 [APB70487.1]
  PPYC1_21455 [APB72785.1]
  PPYC1_21695 [APB72832.1]
  PPYC1_17045 [APB71972.1]
GT35
  PPYC1_13430 [APB71302.1]
GT51
  PPYC1_09765 [APB70619.1]
  PPYC1_23630 [APB73161.1]
  PPYC1_11475 [APB70945.1]
  PPYC1_10000 [APB70664.1]
GT119
  PPYC1_09025 [APB70486.1]
  PPYC1_09820 (FtsW) [APB70629.1]
  PPYC1_02295 [APB69281.1]
GT121
  PPYC1_18370 [APB72213.1]
GTnc+GT2
  PPYC1_02620 [APB69345.1]
  PPYC1_16095 [APB71795.1]
PL1
  PPYC1_07155 [APB70148.1]
  PPYC1_16935 [APB71952.1]
PL1+CBM108+CE8
  PPYC1_03620 [APB69518.1]
PL3
  PPYC1_19595 [APB72444.1]
PL9
  PPYC1_01080 [APB69051.1]
  PPYC1_08295 [APB70347.1]
PL10
  PPYC1_15970 [APB71771.1]
PL11
  PPYC1_19165 [APB72366.1]
  PPYC1_19385 [APB73455.1]
PL33
  PPYC1_13280 [APB73399.1]
CE2
  PPYC1_05700 [APB69896.1]
CE4
  PPYC1_17950 [APB72136.1]
  PPYC1_06700 [APB70065.1]
  PPYC1_15520 [APB71690.1]
  PPYC1_01065 [APB69048.1]
  PPYC1_03340 [APB69479.1]
  PPYC1_14105 [APB73412.1]
  PPYC1_12020 [APB71043.1]
  PPYC1_22030 [APB72894.1]
CE4+CBM36
  PPYC1_18840 [APB72304.1]
CE7
  PPYC1_01440 [APB69118.1]
  PPYC1_07030 [APB70124.1]
CE8
  PPYC1_09230 [APB70523.1]
CE9
  PPYC1_05550 [APB69867.1]
CE12
  PPYC1_09190 [APB70515.1]
  PPYC1_20610 [APB72624.1]
  PPYC1_17175 [APB71996.1]
  PPYC1_12920 [APB71206.1]
CE14
  PPYC1_10895 [APB70834.1]
CBM22+CBM22+GH10
  PPYC1_01295 [APB69090.1]
CBM26+GH13
  PPYC1_12725 [APB71174.1]
CBM32
  PPYC1_21160 [APB72731.1]
CBM34+GH13
  PPYC1_21980 [APB72884.1]
CBM48+GH13
  PPYC1_11985 [APB71036.1]
CBM48+GH13+CBM41
  PPYC1_06845 [APB70092.1]
CBM50
  PPYC1_18645 [APB72266.1]
  PPYC1_18595 [APB73449.1]
  PPYC1_12015 [APB71042.1]
  PPYC1_11730 [APB73385.1]
  PPYC1_00225 [APB68889.1]
  PPYC1_02565 [APB69334.1]
CBM50+CBM50
  PPYC1_15485 [APB71683.1]
  PPYC1_06230 [APB69991.1]
CBM54
  PPYC1_11600 [APB70967.1]
CBM63
  PPYC1_08430 [APB70373.1]
CBM66+CBM66+GH32+CBM66
  PPYC1_19135 [APB72361.1]
CBM66+PL1
  PPYC1_23015 [APB73056.1]